Arginine and Proline Metabolism in Ensifer fredii
Subsystem of Sinorhizobium fredii CCBAU45436 (CarolinSchulte/bacteroid-metabolism), a genome-scale metabolic model of Ensifer fredii. It holds 12 reactions and 23 genes.

- H+ + Ornithine -> CO2 + Putrescine in the cytosol. Ornithine Decarboxylase (EC 4.1.1.17), encoded by COBRAProtein220 [AB395_00002898].
- 2-Oxoglutarate + Ornithine <-> L-Glutamate + L-Glutamate 5-semialdehyde in the cytosol. ornithine transaminase reversible (EC 2.6.1.13), no gene assigned.
- L-Glutamate 5-semialdehyde <-> H+ + H2O + 1-Pyrroline-5-carboxylate in the cytosol. L-glutamate 5-semialdehyde dehydratase, reversible, spontaneous (no gene).
- ATP + H+ + L-Glutamate -> ADP + L-Glutamate 5-phosphate in the cytosol. glutamate 5-kinase (EC 2.7.2.11), encoded by COBRAProtein289 [AB395_00003522].
- NADPH + L-Glutamate 5-phosphate -> NADP+ + orthophosphate + L-Glutamate 5-semialdehyde in the cytosol. glutamate-5-semialdehyde dehydrogenase (EC 1.2.1.41), encoded by COBRAProtein290 [AB395_00003523].
- Ornithine -> 2 H+ + Ammonia + L-Proline in the cytosol. ornithine cyclodeaminase (EC 4.3.1.12), encoded by COBRAProtein335 [AB395_00003779] or COBRAProtein410 [AB395_00005104] or COBRAProtein485 [AB395_00006374].
- L-Proline -> D-Proline in the cytosol. proline racemase (EC 5.1.1.4), encoded by COBRAProtein265 [AB395_00003328] or COBRAProtein19 [AB395_0000106].
- NAD+ + L-Proline -> H+ + NADH + 1-Pyrroline-5-carboxylate in the cytosol. proline oxidase (L-proline, NAD) (EC 1.5.1.2), encoded by COBRAProtein539 [AB395_RS16160] and COBRAProtein171 [AB395_00002338].
- H2O + NAD+ + 4-Aminobutanal -> 2 H+ + NADH + 4-Aminobutanoate in the cytosol. Aminobutyraldehyde dehydrogenase (EC 1.2.1.3, 1.2.1.19, 1.2.1.-), encoded by COBRAProtein174 [AB395_00002368] or COBRAProtein483 [AB395_00006362] or COBRAProtein214 [AB395_00002722] or COBRAProtein462 [AB395_00005965] or COBRAProtein421 [AB395_00005349] or COBRAProtein437 [AB395_00005622] or COBRAProtein152 [AB395_00002225].
- H2O + L-Prolinylglycine -> Glycine + L-Proline in the cytosol. aminopeptidase (pro-gly) (EC 3.4.11.2), encoded by COBRAProtein343 [AB395_00003869] or COBRAProtein58 [AB395_00001353] or COBRAProtein523 [AB395_0000851].
- H+ + L-Arginine -> CO2 + Agmatine in the cytosol. arginine decarboxylase (EC 4.1.1.19), encoded by COBRAProtein256 [AB395_00003238].
- H2O + Agmatine -> Putrescine + Urea in the cytosol. agmatinase (EC 3.5.3.11), encoded by COBRAProtein198 [AB395_00002603] or COBRAProtein535 [AB395_0000981].